Organism: Pyrus bretschneideri
Source: PlantRegMap
Method: promoter motif matches that lie in conserved elements or pass the FunTFBS conservation filter

Targets with a functional binding site (FunTFBS) (9):
Pbr000780.1, Pbr008926.1, Pbr011469.1, Pbr017989.1, Pbr018367.1, Pbr023273.1, Pbr023399.1, Pbr024999.1, Pbr025482.1

Targets with a motif in a conserved element (13):
Pbr000185.1, Pbr000530.1, Pbr008540.1, Pbr015170.1, Pbr016308.1, Pbr019652.1, Pbr022166.2, Pbr023550.1, Pbr026603.1, Pbr028156.1, Pbr033210.1, Pbr034273.1, Pbr038191.1

Regulon: Pbr017591.2 targets
